# Protein biosynthesis > ribosome biogenesis > small ribosomal subunit (SSU) > SSU proteome > component RPS10

Organism: Sorghum bicolor
Source: MapMan bin assignment (PLAZA 5.0)

Genes assigned to this bin (2):
- LOC8074109 (40S ribosomal protein S10-1)
- LOC8074001 (40S ribosomal protein S10-1)

Identifier: 17.1.3.1.11
Parent bin: Protein biosynthesis > ribosome biogenesis > small ribosomal subunit (SSU) > SSU proteome
